# Protein homeostasis > proteolysis > metallopeptidase activities > aminopeptidase activities > M20-class IAA-amino acid hydrolase

Organism: Erigeron canadensis
Source: MapMan bin assignment (PLAZA 5.0)

Genes assigned to this bin (7):
- ECA238G0489
- ECA232G2879
- ECA233G3682
- ECA234G2625
- ECA247G0126
- ECA238G4238
- ECA233G4185

Identifier: 19.4.5.6.6
Parent bin: Protein homeostasis > proteolysis > metallopeptidase activities > aminopeptidase activities
